# Biosynthesis of unsaturated fatty acids - Mameliella alba
KEGG pathway malu01040
Organism: Mameliella alba (Prokaryotes > Bacteria > Alphaproteobacteria > Mameliella)
Derived from the reference map by orthology, which does not show that the pathway is active here.
Class: Metabolism > Lipid metabolism

Reactions
- Palmitoyl-CoA => Hexadecanoic acid. Palmitoyl-CoA + H2O <=> CoA + Hexadecanoic acid (R01274, EC 3.1.2.2, 3.1.2.-). Catalysed by acyl-CoA thioesterase I: KU6B_00470; acyl-CoA thioesterase: KU6B_43790.
